L-proline biosynthesis in Thalassotalea algicola

Class: Amino-acid biosynthesis. Proteins placed by automatic annotation (unreviewed entries).

Sub-pathway: L-glutamate 5-semialdehyde from L-glutamate
Step 1 of 2: glutamate 5-kinase (EC 2.7.2.11). Genes: proB (HII17_03540, A0A7Y0LA28)
  L-glutamate + ATP = L-glutamyl 5-phosphate + ADP [RHEA:14877]
Step 2 of 2: glutamate-5-semialdehyde dehydrogenase (EC 1.2.1.41). Genes: proA (HII17_03535, A0A7Y0LCL5)
  L-glutamate 5-semialdehyde + phosphate + NADP(+) = L-glutamyl 5-phosphate + NADPH + H(+) [RHEA:19541]

Sub-pathway: L-proline from L-glutamate 5-semialdehyde
Step 1 of 1: pyrroline-5-carboxylate reductase (EC 1.5.1.2). Genes: proC (HII17_05850, A0A7Y0Q5K3)
  L-proline + NADP(+) = (S)-1-pyrroline-5-carboxylate + NADPH + 2 H(+) [RHEA:14109]
  L-proline + NAD(+) = (S)-1-pyrroline-5-carboxylate + NADH + 2 H(+) [RHEA:14105]
